RNA biosynthesis > RNA polymerase II-dependent transcription > transcription initiation > TATA box-binding protein (TBP) regulation > TBP-associated factor (MOT1)
Micromonas commoda, MapMan bin assignment (PLAZA 5.0)

Identifier: 15.3.3.6.2
Parent bin: RNA biosynthesis > RNA polymerase II-dependent transcription > transcription initiation > TATA box-binding protein (TBP) regulation

Genes assigned to this bin (1):
- MCO02G056
